Organism: Arthrobacter psychrolactophilus. Proteins placed by automatic annotation (unreviewed entries).

Sub-pathway: protein N(6)-(lipoyl)lysine from octanoyl-[acyl-carrier-protein]
Step 1 of 2: lipoyl(octanoyl) transferase (EC 2.3.1.181). Genes: lipB (CVS30_10365, A0A2V5IP00)
  octanoyl-[ACP] + L-lysyl-[protein] = N(6)-octanoyl-L-lysyl-[protein] + holo-[ACP] + H(+) [RHEA:17665]

Pathway: protein lipoylation via endogenous pathway (protein modification) in Arthrobacter psychrolactophilus.
